FMN biosynthesis in Phycicoccus duodecadis

Class: Cofactor biosynthesis. Proteins placed by automatic annotation (unreviewed entries).

Sub-pathway: FMN from riboflavin (ATP route)
Step 1 of 1: riboflavin kinase (EC 2.7.1.26); FAD synthase (EC 2.7.7.2). Genes: ATL31_0607 (A0A2N3YG48)
  riboflavin + ATP = FMN + ADP + H(+) [RHEA:14357]
  FMN + ATP + H(+) = FAD + diphosphate [RHEA:17237]
